AMP biosynthesis via de novo pathway in Halorarum halophilum

Class: Purine metabolism. Proteins placed by automatic annotation (unreviewed entries).

Sub-pathway: AMP from IMP
Step 1 of 2: adenylosuccinate synthase (EC 6.3.4.4). Genes: purA (HUG10_08170, A0A7D5GX73), purA (HUG10_09050, A0A7D5GXD4)
  IMP + L-aspartate + GTP = N(6)-(1,2-dicarboxyethyl)-AMP + GDP + phosphate + 2 H(+) [RHEA:15753]
Step 2 of 2: adenylosuccinate lyase (EC 4.3.2.2). Genes: purB (HUG10_02135, A0A7D5GDT4)
  N(6)-(1,2-dicarboxyethyl)-AMP = fumarate + AMP [RHEA:16853]
  (2S)-2-[5-amino-1-(5-phospho-beta-D-ribosyl)imidazole-4-carboxamido]succinate = 5-amino-1-(5-phospho-beta-D-ribosyl)imidazole-4-carboxamide + fumarate [RHEA:23920]
